Tricarboxylic acid cycle in Pseudocercospora musae

Class: Carbohydrate metabolism. Proteins placed by automatic annotation (unreviewed entries).

Sub-pathway: succinate from succinyl-CoA (ligase route)
Step 1 of 1: succinate--CoA ligase (ADP-forming) (EC 6.2.1.5). Genes: AC579_2540 (A0A139I2W5), AC579_8437 (A0A139I3Z2)
  succinate + ATP + CoA = succinyl-CoA + ADP + phosphate [RHEA:17661]

Sub-pathway: fumarate from succinate (eukaryal route)
Step 1 of 1: succinate dehydrogenase (EC 1.3.5.1). Genes: AC579_6921 (A0A139HZQ5), AC579_4686 (A0A139IBC4), AC579_8902 (A0A139IDD6)
  a quinone + succinate = fumarate + a quinol [RHEA:40523]
